# Protein homeostasis > ubiquitin-proteasome system > 26S proteasome > 19S regulatory particle > ATPase components > regulatory component RPT5

Organism: Coffea canephora
Source: MapMan bin assignment (PLAZA 5.0)

Genes assigned to this bin (1):
- Cc02_g34180

Identifier: 19.2.5.2.1.5
Parent bin: Protein homeostasis > ubiquitin-proteasome system > 26S proteasome > 19S regulatory particle > ATPase components
